A KEGG organism pathway
Organism: Proteiniphilum propionicum (Prokaryotes > Bacteria > Bacteroidota > Proteiniphilum)
Projected from a reference pathway through KEGG orthologs, so not all of it need apply to this organism.
Only part of this genome's gene assignments is listed here.

Reactions:
- L-Tyrosine <=> 3-(4-Hydroxyphenyl)pyruvate. L-Tyrosine + 2-Oxoglutarate <=> 3-(4-Hydroxyphenyl)pyruvate + L-Glutamate (R00734, EC 2.6.1.9). Catalysed by histidinol-phosphate aminotransferase: hisC (KDN43_14200).

This pathway is Novobiocin biosynthesis - Proteiniphilum propionicum.
KEGG pathway proj00401
Class: Metabolism > Biosynthesis of other secondary metabolites
